Acetyl-CoA biosynthesis in Grimontia marina

Class: Metabolic intermediate biosynthesis. Proteins placed by automatic annotation (unreviewed entries).

Sub-pathway: acetyl-CoA from acetate
Step 1 of 2: acetate kinase (EC 2.7.2.1). Genes: ackA_1 (GMA8713_01256, A0A128F1F0), ackA_2 (GMA8713_03205, A0A128FEI3)
  acetate + ATP = acetyl phosphate + ADP [RHEA:11352]
Step 2 of 2: phosphate acetyltransferase (EC 2.3.1.8). Genes: pta (GMA8713_03204, A0A128FD01)
  acetyl-CoA + phosphate = acetyl phosphate + CoA [RHEA:19521]
